Phosphatidylglycerol biosynthesis in Sporothrix schenckii ATCC 58251

Class: Phospholipid metabolism. Proteins placed by automatic annotation (unreviewed entries).

Sub-pathway: phosphatidylglycerol from CDP-diacylglycerol
Step 1 of 2: CDP-diacylglycerol--glycerol-3-phosphate 1-phosphatidyltransferase (EC 2.7.8.5). Genes: HMPREF1624_05503 (U7PUT8)
  a CDP-1,2-diacyl-sn-glycerol + sn-glycerol 3-phosphate = a 1,2-diacyl-sn-glycero-3-phospho-(1'-sn-glycero-3'-phosphate) + CMP + H(+) [RHEA:12593]
